Organism: Ochrobactrum quorumnocens. Proteins placed by automatic annotation (unreviewed entries).

Sub-pathway: AMP from ADP
Step 1 of 1: adenylate kinase (EC 2.7.4.3). Genes: adk (F3W84_11855, A0A248UK31)
  AMP + ATP = 2 ADP [RHEA:12973]

Sub-pathway: AMP from adenine
Step 1 of 1: adenine phosphoribosyltransferase (EC 2.4.2.7). Genes: apt (F3W84_19680, A0A248UKT0)
  AMP + diphosphate = 5-phospho-alpha-D-ribose 1-diphosphate + adenine [RHEA:16609]

Pathway: AMP biosynthesis via salvage pathway (purine metabolism) in Ochrobactrum quorumnocens.
